One subsystem of EMBL GEMs Aequorivita vladivostokensis KMM 3516, a genome-scale metabolic model of Aequorivita vladivostokensis KMM 3516: 4 reactions and 2 genes.
The model file names no subsystems; reactions are grouped by the subsystem or pathway that their identifiers have in BiGG, VMH, KEGG or MetaCyc, so a group may be only a fragment of its pathway.

1. Glycine C acetyltransferase  irreversible, EC 2.3.1.37
   L-2-Amino-3-oxobutanoate + Coenzyme A -> Acetyl-CoA + Glycine  (cytosol)
   Genes: WP_045080294.1

2. HSDx, EC 1.1.1.3
   L-Homoserine + Nicotinamide adenine dinucleotide <-> L-Aspartate 4-semialdehyde + H+ + Nicotinamide adenine dinucleotide - reduced  (cytosol)

3. L-allo-Threonine Aldolase, EC 4.1.2.5
   L-Allo-threonine -> Acetaldehyde + Glycine  (cytosol)
   Genes: WP_045079792.1

4. Threonine aldolase, EC 4.1.2.5
   L-Threonine -> Acetaldehyde + Glycine  (cytosol)
   Genes: WP_045079792.1

Subsystem: Glycine, serine, alanine, and threonine metabolism